Organism: Bacteroides reticulotermitis JCM 10512. Proteins placed by automatic annotation (unreviewed entries).

Sub-pathway: 2-dehydro-3-deoxy-D-gluconate from pectin
Step 1 of 5: pectinesterase (EC 3.1.1.11). Genes: JCM10512_2188 (W4USG0), JCM10512_2190 (W4UTE5), JCM10512_3833 (W4UXU6)
  [(1->4)-alpha-D-galacturonosyl methyl ester](n) + n H2O = [(1->4)-alpha-D-galacturonosyl](n) + n methanol + n H(+) [RHEA:22380]
Step 4 of 5: 5-dehydro-4-deoxy-D-glucuronate isomerase (EC 5.3.1.17). Genes: kduI (JCM10512_2194, W4USX3), kduI (JCM10512_4702, W4UZE2)
  5-dehydro-4-deoxy-D-glucuronate = 3-deoxy-D-glycero-2,5-hexodiulosonate [RHEA:23896]

Pathway: pectin degradation (glycan metabolism) in Bacteroides reticulotermitis JCM 10512.
